Organism: Zea mays
Source: MapMan bin assignment (PLAZA 5.0)

Polymerase activities (36):
- LOC100273331 (Protein PLASTID TRANSCRIPTIONALLY ACTIVE 7)
- LOC100273953 (plastid transcriptionally active 6)
- LOC100275546 (plastid transcriptionally active chromosome 12-like protein)
- LOC100276194 (uncharacterized LOC100276194)
- LOC100276635 (uncharacterized LOC100276635)
- LOC100277516 (plastid transcriptionally active 18)
- LOC100278261 (Protein OSB2 chloroplastic)
- LOC100278908 (plastid redox insensitive2)
- LOC100279779 (plastid transcriptionally active14)
- LOC100281154 (peptidoglycan binding domain containing protein)
- LOC100281184 (uncharacterized LOC100281184)
- LOC100282002 (uncharacterized LOC100282002)
- LOC100284988 (transcription termination factor nusG family protein)
- LOC100382312 (Protein PLASTID TRANSCRIPTIONALLY ACTIVE 10)
- LOC100383193 (Protein plastid transcriptionally active 16 chloroplastic)
- LOC103627865 (P-loop guanosine triphosphatase YjiA)
- LOC103633614 (pentatricopeptide repeat-containing protein At1g74850, chloroplastic-like)
- LOC103643502 (uncharacterized LOC103643502)
- LOC103652434 (DNA-directed RNA polymerase 3, chloroplastic-like)
- LOC118471948 (DNA-directed RNA polymerase 3, chloroplastic-like)
- LOC118472968 (DNA-directed RNA polymerase subunit beta''-like)
- LOC541646 (chloroplastic iron-superoxide dismutase)
- LOC541775 (RNA polymerase T phage-like 1)
- LOC541776 (RNA polymerase 2)
- MURE (UDP-N-acetylmuramoyl-L-alanyl-D-glutamate--2,6-diaminopimelate ligase MurE homolog, chloroplastic)
- rpoC2 (RNA polymerase beta'' subunit)
- Zm00001eb003380
- Zm00001eb029930
- Zm00001eb050040
- Zm00001eb262730
- Zm00001eb318790
- Zm00001eb379400
- Zm00001eb409070
- Zm00001eb435270
- Zm00001eb435480
- Zm00001eb437260

Transcriptional regulation (32):
- LOC100191160 (uncharacterized LOC100191160)
- LOC100193389 (uncharacterized LOC100193389)
- LOC100194019 (uncharacterized LOC100194019)
- LOC100217134 (uncharacterized LOC100217134)
- LOC100272501 (uncharacterized LOC100272501)
- LOC100273894 (uncharacterized LOC100273894)
- LOC100275501 (uncharacterized LOC100275501)
- LOC100276908 (uncharacterized LOC100276908)
- LOC100279410 (uncharacterized LOC100279410)
- LOC100279611 (uncharacterized LOC100279611)
- LOC100281476 (uncharacterized LOC100281476)
- LOC100283286 (mTERF family protein)
- LOC100284609 (uncharacterized LOC100284609)
- LOC100284682 (uncharacterized LOC100284682)
- LOC100285792 (uncharacterized LOC100285792)
- LOC100285805 (uncharacterized LOC100285805)
- LOC100285943 (uncharacterized LOC100285943)
- LOC100286156 (uncharacterized LOC100286156)
- LOC100383444 (uncharacterized LOC100383444)
- LOC103627747 (transcription termination factor MTEF1, chloroplastic)
- LOC103630810 (RNA polymerase sigma factor sigE, chloroplastic/mitochondrial)
- LOC103635234 (uncharacterized LOC103635234)
- LOC103644366 (uncharacterized LOC103644366)
- LOC118473252 (uncharacterized LOC118473252)
- LOC541691 (RNA polymerase sigma factor sigA)
- LOC541692 (sigma factor of plastid RNA polymerase)
- LOC541716 (sigma factor SIG2A)
- LOC541717 (sigma-like factor2B)
- LOC542081 (sigma factor protein)
- LOC542484 (sigma-like factor 6)
- Zm00001eb049650
- Zm00001eb255020

MapMan bin: RNA biosynthesis > organelle machinery
Identifier: 15.6
Parent bin: RNA biosynthesis
Child terms with annotated genes: RNA biosynthesis > organelle machinery > RNA polymerase activities (36); RNA biosynthesis > organelle machinery > transcriptional regulation (32)
